# Pantothenate and CoA biosynthesis - Drosophila ananassae
KEGG pathway dan00770
Organism: Drosophila ananassae (Eukaryotes > Animals > Insects > Diptera)
Derived from the reference map by orthology, which does not show that the pathway is active here.
Class: Metabolism > Metabolism of cofactors and vitamins

Coenzyme A biosynthesis, pantothenate => CoA (module M00120, complete in this genome)
1) Pantothenate => D-4'-Phosphopantothenate. ATP + Pantothenate <=> ADP + D-4'-Phosphopantothenate (R03018, EC 2.7.1.33). Catalysed by type II pantothenate kinase: fbl (6493208), 6497202.
2) D-4'-Phosphopantothenate => (R)-4'-Phosphopantothenoyl-L-cysteine. ATP + D-4'-Phosphopantothenate + L-Cysteine <=> AMP + Diphosphate + (R)-4'-Phosphopantothenoyl-L-cysteine (R04230, EC 6.3.2.51). Catalysed by phosphopantothenate---cysteine ligase (ATP): Ppcs (6501707).
3) (R)-4'-Phosphopantothenoyl-L-cysteine => Pantetheine 4'-phosphate. (R)-4'-Phosphopantothenoyl-L-cysteine <=> Pantetheine 4'-phosphate + CO2 (R03269, EC 4.1.1.36). Catalysed by phosphopantothenoylcysteine decarboxylase: Ppcdc (6496106).
4) Pantetheine 4'-phosphate <=> Dephospho-CoA. ATP + Pantetheine 4'-phosphate <=> Diphosphate + Dephospho-CoA (R03035, EC 2.7.7.3). Catalysed by phosphopantetheine adenylyltransferase / dephospho-CoA kinase: Ppat-Dpck (6493318).
5) Dephospho-CoA => CoA. ATP + Dephospho-CoA <=> ADP + CoA (R00130, EC 2.7.1.24). Catalysed by phosphopantetheine adenylyltransferase / dephospho-CoA kinase: Ppat-Dpck.

Pyrimidine degradation, uracil => beta-alanine, thymine => 3-aminoisobutanoate (module M00046, complete in this genome)
1) Uracil <=> 5,6-Dihydrouracil. 5,6-Dihydrouracil + NADP+ <=> Uracil + NADPH + H+ (R00978, EC 1.3.1.2). Catalysed by dihydropyrimidine dehydrogenase (NADP+): su(r) (6501864).
2) 5,6-Dihydrouracil => 3-Ureidopropionate. 5,6-Dihydrouracil + H2O <=> 3-Ureidopropionate (R02269, EC 3.5.2.2). Catalysed by dihydropyrimidinase: CRMP (6503390).
3) 3-Ureidopropionate => beta-Alanine. 3-Ureidopropionate + H2O <=> beta-Alanine + CO2 + Ammonia (R00905, EC 3.5.1.6). Catalysed by beta-ureidopropionase: 6500073.
4) New starting compound: Thymine => (R)-5,6-Dihydrothymine. (R)-5,6-Dihydrothymine + NADP+ <=> Thymine + NADPH + H+ (R01415, EC 1.3.1.2). Catalysed by dihydropyrimidine dehydrogenase (NADP+): su(r).
5) (R)-5,6-Dihydrothymine => (R)-3-Ureidoisobutyrate. (R)-5,6-Dihydrothymine + H2O <=> (R)-3-Ureidoisobutyrate (R03055, EC 3.5.2.2). Catalysed by dihydropyrimidinase: CRMP.
6) (R)-3-Ureidoisobutyrate => (R)-3-Amino-2-methylpropanoate. (R)-3-Ureidoisobutyrate + H2O <=> (R)-3-Amino-2-methylpropanoate + CO2 + Ammonia (R04666, EC 3.5.1.6). Catalysed by beta-ureidopropionase: 6500073.

Further reactions
  L-Valine <=> 3-Methyl-2-oxobutanoic acid. L-Valine + 2-Oxoglutarate <=> 3-Methyl-2-oxobutanoic acid + L-Glutamate (R01214, EC 2.6.1.42). Catalysed by branched-chain amino acid aminotransferase: Bcat (6502169).
  L-Aspartate => beta-Alanine. L-Aspartate <=> beta-Alanine + CO2 (R00489, EC 4.1.1.11). Catalysed by sulfinoalanine decarboxylase / aspartate 1-decarboxylase: 6493202, black (6497088).
  3-Aminopropanal => beta-Alanine. 3-Aminopropanal + NAD+ + H2O <=> beta-Alanine + NADH + H+ (R00904, EC 1.2.1.3). Catalysed by aldehyde dehydrogenase (NAD+): Aldh (6505382), 6505615.
  CoA + Apo-[acyl-carrier protein] => Acyl-carrier protein + Adenosine 3',5'-bisphosphate. CoA + Apo-[acyl-carrier protein] <=> Adenosine 3',5'-bisphosphate + Acyl-carrier protein (R01625, EC 2.7.8.-). Catalysed by 4'-phosphopantetheinyl transferase: 26515493.
  Pantetheine => Pantetheine 4'-phosphate. ATP + Pantetheine <=> ADP + Pantetheine 4'-phosphate (R02971, EC 2.7.1.33). Catalysed by type II pantothenate kinase: fbl, 6497202.
  N-((R)-Pantothenoyl)-L-cysteine => (R)-4'-Phosphopantothenoyl-L-cysteine. ATP + N-((R)-Pantothenoyl)-L-cysteine <=> ADP + (R)-4'-Phosphopantothenoyl-L-cysteine (R04391, EC 2.7.1.33). Catalysed by type II pantothenate kinase: fbl, 6497202.

Modules complete in this genome
  Pyrimidine degradation, uracil => beta-alanine, thymine => 3-aminoisobutanoate (M00046)
  Coenzyme A biosynthesis, pantothenate => CoA (M00120)
